Prephenate biosynthesis in Ruminococcus bromii

Class: Metabolic intermediate biosynthesis. Proteins placed by automatic annotation (unreviewed entries).

Sub-pathway: prephenate from chorismate
Step 1 of 1: chorismate mutase (EC 5.4.99.5); prephenate dehydratase (EC 4.2.1.51). Genes: pheA (RBATCC27255_01825, A0A2N0UIZ7)
  chorismate = prephenate [RHEA:13897]
  prephenate + H(+) = 3-phenylpyruvate + CO2 + H2O [RHEA:21648]
